L-lysine biosynthesis via DAP pathway in Amycolatopsis sacchari

Class: Amino-acid biosynthesis. Proteins placed by automatic annotation (unreviewed entries).

Sub-pathway: (S)-tetrahydrodipicolinate from L-aspartate
Step 1 of 4: aspartate kinase (EC 2.7.2.4). Genes: SAMN05421835_108247 (A0A1I3U7J2)
  L-aspartate + ATP = 4-phospho-L-aspartate + ADP [RHEA:23776]
Step 2 of 4: aspartate-semialdehyde dehydrogenase (EC 1.2.1.11). Genes: asd (SAMN05421835_108248, A0A1I3U7S3)
  L-aspartate 4-semialdehyde + phosphate + NADP(+) = 4-phospho-L-aspartate + NADPH + H(+) [RHEA:24284]
Step 3 of 4: 4-hydroxy-tetrahydrodipicolinate synthase (EC 4.3.3.7). Genes: dapA (SAMN05421835_1388, A0A1I4CVY6), dapA (SAMN05421835_1483, A0A1I4DHR7)
  L-aspartate 4-semialdehyde + pyruvate = (2S,4S)-4-hydroxy-2,3,4,5-tetrahydrodipicolinate + H2O + H(+) [RHEA:34171]
Step 4 of 4: 4-hydroxy-tetrahydrodipicolinate reductase (EC 1.17.1.8). Genes: dapB (SAMN05421835_1347, A0A1I4CCQ6)
  (S)-2,3,4,5-tetrahydrodipicolinate + NADP(+) + H2O = (2S,4S)-4-hydroxy-2,3,4,5-tetrahydrodipicolinate + NADPH + H(+) [RHEA:35331]
  (S)-2,3,4,5-tetrahydrodipicolinate + NAD(+) + H2O = (2S,4S)-4-hydroxy-2,3,4,5-tetrahydrodipicolinate + NADH + H(+) [RHEA:35323]

Sub-pathway: LL-2,6-diaminopimelate from (S)-tetrahydrodipicolinate (succinylase route)
Step 1 of 3: 2,3,4,5-tetrahydropyridine-2,6-dicarboxylate N-succinyltransferase (EC 2.3.1.117). Genes: dapD (SAMN05421835_11625, A0A1I3XT89)
  (S)-2,3,4,5-tetrahydrodipicolinate + succinyl-CoA + H2O = (S)-2-succinylamino-6-oxoheptanedioate + CoA [RHEA:17325]

Sub-pathway: DL-2,6-diaminopimelate from LL-2,6-diaminopimelate
Step 1 of 1: diaminopimelate epimerase (EC 5.1.1.7). Genes: dapF (SAMN05421835_11974, A0A1I3YZ91)
  (2S,6S)-2,6-diaminopimelate = meso-2,6-diaminopimelate [RHEA:15393]

Sub-pathway: L-lysine from DL-2,6-diaminopimelate
Step 1 of 1: diaminopimelate decarboxylase (EC 4.1.1.20). Genes: lysA (SAMN05421835_1149, A0A1I3WWC1), lysA (SAMN05421835_12348, A0A1I4A737)
  meso-2,6-diaminopimelate + H(+) = L-lysine + CO2 [RHEA:15101]
